Inositol phosphate metabolism - Moraxella catarrhalis 25239
KEGG pathway mcat00562
Organism: Moraxella catarrhalis 25239 (Prokaryotes > Bacteria > other Gammaproteobacteria > Moraxella)
Derived from the reference map by orthology, which does not show that the pathway is active here.
Class: Metabolism > Carbohydrate metabolism

[Reactions]
* 1D-myo-Inositol 3-phosphate => myo-Inositol. 1D-myo-Inositol 3-phosphate + H2O <=> myo-Inositol + Orthophosphate (R01187, EC 3.1.3.25). Catalysed by myo-inositol-1(or 4)-monophosphatase: suhB (MC25239_01366).
* Inositol 1-phosphate => myo-Inositol. Inositol 1-phosphate + H2O <=> myo-Inositol + Orthophosphate (R01185, EC 3.1.3.25). Catalysed by myo-inositol-1(or 4)-monophosphatase: suhB.
* Glycerone phosphate => D-Glyceraldehyde 3-phosphate. D-Glyceraldehyde 3-phosphate <=> Glycerone phosphate (R01015, EC 5.3.1.1). Catalysed by triosephosphate isomerase (TIM): tpiA (MC25239_01686).
* myo-Inositol 4-phosphate => myo-Inositol. myo-Inositol 4-phosphate + H2O <=> myo-Inositol + Orthophosphate (R01186, EC 3.1.3.25). Catalysed by myo-inositol-1(or 4)-monophosphatase: suhB.
